# Vancomycin resistance - Fusobacterium mortiferum
KEGG pathway fmo01502
Organism: Fusobacterium mortiferum (Prokaryotes > Bacteria > Fusobacteriota > Fusobacterium)
Derived from the reference map by orthology, which does not show that the pathway is active here.
Class: Human Diseases > Drug resistance: antimicrobial

Interactions and regulation (reference wiring, genes placed by orthology):
  Key: -> activation, -| inhibition, => induced expression, =| repressed expression, --- binding, -+- dissociation, ..> indirect effect, -/- lost interaction, ... state change.
  Vancomycin is linked to C4N19_01365 [vanSB]/C4N19_06285 [vanSB]/C4N19_12595 [vanSB] (relation type not given)

Genes:
  mraY (C4N19_02390): phospho-N-acetylmuramoyl-pentapeptide-transferase [K01000; EC 2.7.8.13]
  alr (C4N19_12305): alanine racemase [K01775; EC 5.1.1.1]
  C4N19_02365: D-alanine--D-alanine ligase [K01921; EC 6.3.2.4]
  C4N19_02395: UDP-N-acetylmuramoyl-tripeptide--D-alanyl-D-alanine ligase [K01929; EC 6.3.2.10]
  murG (C4N19_02380): undecaprenyldiphospho-muramoylpentapeptide beta-N-acetylglucosaminyltransferase [K02563; EC 2.4.1.227]
  C4N19_01365: sensor histidine kinase [K18345; EC 2.7.13.3]
  C4N19_06285: sensor histidine kinase [K18345; EC 2.7.13.3]
  C4N19_12595: sensor histidine kinase [K18345; EC 2.7.13.3]
